Organism: Medicago truncatula
Source: MapMan bin assignment (PLAZA 5.0)

E3 ubiquitin protein ligase (16):
Medtr1g103750, Medtr2g019850, Medtr4g007410, Medtr4g082150, Medtr4g082265, Medtr4g090990, Medtr5g082890, Medtr5g091020, Medtr6g016680, Medtr7g005900, Medtr7g019230, Medtr7g021880, Medtr7g022050, Medtr8g021140, Medtr8g058380, Medtr8g077200

E2 ubiquitin-conjugating protein (3):
Medtr1g095510, Medtr4g076200, Medtr5g009020

Activator protein (2):
Medtr3g067940 Medtr4g102510

Activator protein (9):
Medtr7g055590, Medtr7g034625, Medtr7g053100, Medtr3g051690, Medtr7g106870, Medtr5g008010, Medtr7g047640, Medtr7g451830, Medtr7g057540

Regulatory protein (2):
Medtr7g007430, Medtr7g092570

MapMan bin: Cell cycle organisation > mitosis and meiosis > metaphase to anaphase transition > Anaphase-Promoting Complex/Cyclosome (APC/C)-dependent ubiquitination
Identifier: 13.3.3.1
Parent bin: Cell cycle organisation > mitosis and meiosis > metaphase to anaphase transition
Child terms with annotated genes: Cell cycle organisation > mitosis and meiosis > metaphase to anaphase transition > Anaphase-Promoting Complex/Cyclosome (APC/C)-dependent ubiquitination > APC/C E3 ubiquitin protein ligase complex (16); Cell cycle organisation > mitosis and meiosis > metaphase to anaphase transition > Anaphase-Promoting Complex/Cyclosome (APC/C)-dependent ubiquitination > E2 ubiquitin-conjugating protein (3); Cell cycle organisation > mitosis and meiosis > metaphase to anaphase transition > Anaphase-Promoting Complex/Cyclosome (APC/C)-dependent ubiquitination > activator protein (FZR) (2); Cell cycle organisation > mitosis and meiosis > metaphase to anaphase transition > Anaphase-Promoting Complex/Cyclosome (APC/C)-dependent ubiquitination > activator protein (CDC20) (9); Cell cycle organisation > mitosis and meiosis > metaphase to anaphase transition > Anaphase-Promoting Complex/Cyclosome (APC/C)-dependent ubiquitination > regulatory protein (OSD1/UVI4) (2)
